Glycogen biosynthesis in Clathrospora elynae

Class: Glycan biosynthesis. Proteins placed by automatic annotation (unreviewed entries).

Member: glycogen(starch) synthase (EC 2.4.1.11). Genes: EJ02DRAFT_378323 (A0A6A5SVX1)
  [(1->4)-alpha-D-glucosyl](n) + UDP-alpha-D-glucose = [(1->4)-alpha-D-glucosyl](n+1) + UDP + H(+) [RHEA:18549]
Other members. Genes: EJ02DRAFT_458084 (A0A6A5SDU7), EJ02DRAFT_200845 (A0A6A5SPT5)
